Clusters of the STRING functional association network
Organism: Bombyx mori

RNA recognition motif, and Cold shock protein domain: H9IS77_BOMMO, H9ISZ8_BOMMO, Ybp, H9IU23_BOMMO, H9IWB1_BOMMO, H9IXH0_BOMMO, H9IXH1_BOMMO, H9J5E2_BOMMO, H9J5E3_BOMMO, H9JA60_BOMMO, H9JBA1_BOMMO, H9JBT7_BOMMO, H9JDC1_BOMMO, H9JDH0_BOMMO, H9JE75_BOMMO, H9JF42_BOMMO, H9JMV9_BOMMO, H9JSJ2_BOMMO, H9JVB0_BOMMO, H9JVB1_BOMMO, H9JXY3_BOMMO, H9JY27_BOMMO, Q3L234_BOMMO
Mixed, incl. Regulation of mRNA stability involved in response to stress, and Cold shock protein domain: H9IS77_BOMMO, H9ISZ8_BOMMO, Ybp, H9IWB1_BOMMO, H9IXH1_BOMMO, H9J5E2_BOMMO, H9J5E3_BOMMO, H9JA60_BOMMO, H9JBA1_BOMMO, H9JBT7_BOMMO, H9JDC1_BOMMO, H9JDH0_BOMMO, H9JE75_BOMMO, H9JSJ2_BOMMO, H9JVB0_BOMMO, H9JVB1_BOMMO, H9JXY3_BOMMO
Mixed, incl. Positive regulation of mRNA splicing, via spliceosome, and mRNA regulatory element binding translation repressor activity: H9IS77_BOMMO, Ybp, H9IXH1_BOMMO, H9J5E2_BOMMO, H9J5E3_BOMMO, H9JA60_BOMMO, H9JBA1_BOMMO, H9JE75_BOMMO, H9JSJ2_BOMMO, H9JVB0_BOMMO, H9JVB1_BOMMO, H9JXY3_BOMMO
Mixed, incl. Positive regulation of mRNA splicing, via spliceosome, and AAA domain: H9IS77_BOMMO, Ybp, H9IXH1_BOMMO, H9JA60_BOMMO, H9JBA1_BOMMO, H9JE75_BOMMO
Mixed, incl. LUC7 N_terminus, and pre-mRNA catabolic process: H9IXN1_BOMMO, H9J907_BOMMO, H9J9L5_BOMMO, H9JC45_BOMMO, H9JPI2_BOMMO, H9JPI8_BOMMO
tRNA-splicing ligase complex, and DNA/RNA helicase activity: H9JBD3_BOMMO, H9JFJ7_BOMMO, H9JTX1_BOMMO, H9JYI5_BOMMO, M4B146_BOMMO, Q1HPX5_BOMMO
Nuclear Pore Complex (NPC) Disassembly, and This domain contains 8 conserved cysteine residues, but this family only contains 7 of them to overlaps with other domains. It is found in disease-related proteins including von Willebrand factor, Alpha tectorin, Zonadhesin and Mucin.: H9IUR5_BOMMO, H9IX35_BOMMO, H9IY19_BOMMO, H9IZK9_BOMMO, H9J0T9_BOMMO, H9J1M8_BOMMO, H9J5G3_BOMMO, H9J5G4_BOMMO, H9J5Q8_BOMMO, H9J860_BOMMO, H9JAG4_BOMMO, H9JAZ7_BOMMO, H9JAZ8_BOMMO, H9JAZ9_BOMMO, H9JBB8_BOMMO, H9JBB9_BOMMO, H9JC03_BOMMO, H9JC04_BOMMO, H9JC97_BOMMO, H9JCS8_BOMMO, H9JD34_BOMMO, H9JDM5_BOMMO, H9JGD9_BOMMO, H9JI22_BOMMO, H9JIS7_BOMMO, H9JN55_BOMMO, H9JNG5_BOMMO, H9JQ69_BOMMO, H9JQ89_BOMMO, H9JRE0_BOMMO, H9JT10_BOMMO, H9JUL0_BOMMO, H9JUL1_BOMMO, H9JVC8_BOMMO, H9JW77_BOMMO, HMCT_BOMMO
Nuclear Pore Complex (NPC) Disassembly: H9IUR5_BOMMO, H9IX35_BOMMO, H9IY19_BOMMO, H9IZK9_BOMMO, H9J0T9_BOMMO, H9J5G3_BOMMO, H9J5G4_BOMMO, H9J5Q8_BOMMO, H9J860_BOMMO, H9JAG4_BOMMO, H9JBB8_BOMMO, H9JBB9_BOMMO, H9JC03_BOMMO, H9JC04_BOMMO, H9JCS8_BOMMO, H9JD34_BOMMO, H9JDM5_BOMMO, H9JGD9_BOMMO, H9JI22_BOMMO, H9JIS7_BOMMO, H9JN55_BOMMO, H9JQ69_BOMMO, H9JQ89_BOMMO, H9JRE0_BOMMO, H9JT10_BOMMO, H9JUL0_BOMMO, H9JUL1_BOMMO, H9JVC8_BOMMO, H9JW77_BOMMO
Structural constituent of nuclear pore, and Nuclear pore organization: H9IZK9_BOMMO, H9J0T9_BOMMO, H9J5G3_BOMMO, H9J5G4_BOMMO, H9J860_BOMMO, H9JAG4_BOMMO, H9JBB8_BOMMO, H9JBB9_BOMMO, H9JC03_BOMMO, H9JCS8_BOMMO, H9JD34_BOMMO, H9JDM5_BOMMO, H9JIS7_BOMMO, H9JN55_BOMMO, H9JQ69_BOMMO, H9JRE0_BOMMO, H9JT10_BOMMO, H9JUL0_BOMMO, H9JUL1_BOMMO, H9JVC8_BOMMO, H9JW77_BOMMO
Postmitotic nuclear pore complex (NPC) reformation: H9IZK9_BOMMO, H9J0T9_BOMMO, H9J5G3_BOMMO, H9J5G4_BOMMO, H9J860_BOMMO, H9JAG4_BOMMO, H9JBB8_BOMMO, H9JBB9_BOMMO, H9JD34_BOMMO, H9JDM5_BOMMO, H9JN55_BOMMO, H9JQ69_BOMMO, H9JRE0_BOMMO, H9JT10_BOMMO, H9JVC8_BOMMO, H9JW77_BOMMO
Nuclear pore outer ring, and Nuclear pore inner ring: H9J5G3_BOMMO, H9J5G4_BOMMO, H9J860_BOMMO, H9JBB8_BOMMO, H9JDM5_BOMMO, H9JN55_BOMMO, H9JQ69_BOMMO, H9JRE0_BOMMO, H9JVC8_BOMMO, H9JW77_BOMMO
Nuclear pore outer ring: H9J860_BOMMO, H9JDM5_BOMMO, H9JN55_BOMMO, H9JQ69_BOMMO, H9JVC8_BOMMO
Nuclear pore nuclear basket, and Nuclear pore inner ring: H9IZK9_BOMMO, H9J0T9_BOMMO, H9JAG4_BOMMO, H9JBB9_BOMMO, H9JD34_BOMMO, H9JT10_BOMMO
Mixed, incl. Nuclear pore central transport channel, and Nuclear inclusion body: H9IUR5_BOMMO, H9IX35_BOMMO, H9IY19_BOMMO, H9J5Q8_BOMMO, H9JC04_BOMMO, H9JI22_BOMMO, H9JQ89_BOMMO
Nucleocytoplasmic carrier activity, and U4 snRNA binding: H9IS46_BOMMO, H9IV43_BOMMO, H9IXM9_BOMMO, H9IXN0_BOMMO, H9J0D6_BOMMO, H9J1H4_BOMMO, H9J298_BOMMO, H9J2M1_BOMMO, H9J402_BOMMO, H9J582_BOMMO, H9J5A0_BOMMO, H9J734_BOMMO, H9J735_BOMMO, H9J917_BOMMO, H9JH04_BOMMO, H9JMA4_BOMMO, H9JNC7_BOMMO, H9JP97_BOMMO, H9JQE3_BOMMO, H9JSP5_BOMMO, H9JTP3_BOMMO, Q2F5M1_BOMMO
Nucleocytoplasmic carrier activity, and U4 snRNA binding: H9IS46_BOMMO, H9IV43_BOMMO, H9IXM9_BOMMO, H9IXN0_BOMMO, H9J0D6_BOMMO, H9J1H4_BOMMO, H9J298_BOMMO, H9J2M1_BOMMO, H9J402_BOMMO, H9J582_BOMMO, H9J5A0_BOMMO, H9JMA4_BOMMO, H9JP97_BOMMO, H9JSP5_BOMMO, H9JTP3_BOMMO, Q2F5M1_BOMMO
Importin-beta N-terminal domain, and Nuclear import signal receptor activity: H9IXM9_BOMMO, H9IXN0_BOMMO, H9J0D6_BOMMO, H9J1H4_BOMMO, H9J298_BOMMO, H9J2M1_BOMMO, H9J402_BOMMO, H9JMA4_BOMMO, H9JP97_BOMMO, H9JTP3_BOMMO, Q2F5M1_BOMMO
Importin-beta N-terminal domain, and Atypical Arm repeat: H9J0D6_BOMMO, H9JMA4_BOMMO, H9JP97_BOMMO, H9JTP3_BOMMO, Q2F5M1_BOMMO
Mixed, incl. Cytoplasmic U snRNP body, and mRNA decay by 3 to 5 exoribonuclease: H9ISC8_BOMMO, H9IT76_BOMMO, H9IT77_BOMMO, H9IUF0_BOMMO, H9IVK1_BOMMO, H9IVK2_BOMMO, H9IYM6_BOMMO, H9IYM7_BOMMO, H9IYP8_BOMMO, H9J208_BOMMO, H9J3P4_BOMMO, H9J5Q9_BOMMO, H9J6M6_BOMMO, H9J884_BOMMO, H9JAK3_BOMMO, H9JC19_BOMMO, H9JCA0_BOMMO, H9JE95_BOMMO, H9JLE5_BOMMO, H9JQJ8_BOMMO, H9JXP3_BOMMO, H9JXY4_BOMMO
Mixed, incl. Ski complex, and Cdc73/Paf1 complex: H9IT76_BOMMO, H9IT77_BOMMO, H9IUF0_BOMMO, H9IYM6_BOMMO, H9IYM7_BOMMO, H9J5Q9_BOMMO, H9J6M6_BOMMO, H9J884_BOMMO, H9JAK3_BOMMO, H9JXP3_BOMMO
Ski complex, and Cdc73/Paf1 complex: H9IYM6_BOMMO, H9IYM7_BOMMO, H9J6M6_BOMMO, H9J884_BOMMO, H9JAK3_BOMMO
Mixed, incl. Cytoplasmic U snRNP body, and Histone-arginine N-methyltransferase activity: H9ISC8_BOMMO, H9IVK1_BOMMO, H9IVK2_BOMMO, H9IYP8_BOMMO, H9J3P4_BOMMO, H9JC19_BOMMO, H9JE95_BOMMO, H9JLE5_BOMMO, H9JQJ8_BOMMO, H9JXY4_BOMMO
Cytoplasmic U snRNP body: H9IVK1_BOMMO, H9IVK2_BOMMO, H9JC19_BOMMO, H9JQJ8_BOMMO, H9JXY4_BOMMO
Mixed, incl. Poly-purine tract binding, and Determination of dorsal identity: H9J8P6_BOMMO, H9JBQ4_BOMMO, H9JBQ5_BOMMO, H9JG89_BOMMO, H9JG90_BOMMO, H9JJ76_BOMMO, Hrp28, H9JSB8_BOMMO, H9JSS3_BOMMO, Sqd
poly(G) binding, and Determination of dorsal identity: H9J8P6_BOMMO, Hrp28, H9JSB8_BOMMO, H9JSS3_BOMMO, Sqd
Negative regulation of mRNA polyadenylation, and Polysome: H9JBQ4_BOMMO, H9JBQ5_BOMMO, H9JG89_BOMMO, H9JG90_BOMMO, H9JJ76_BOMMO
Mixed, incl. Fes/CIP4, and EFC/F-BAR homology domain, and UDP-galactosyltransferase activity: BmorCPG27, H9JCP8_BOMMO, H9JFG0_BOMMO, H9JL58_BOMMO, H9JXA5_BOMMO
Deadenylation-dependent mRNA decay, and Messenger ribonucleoprotein complex: A0A1U6USN9, nanosO, H9IT93_BOMMO, H9ITD5_BOMMO, H9ITD6_BOMMO, H9ITL9_BOMMO, H9IUK1_BOMMO, H9IVD7_BOMMO, H9IX44_BOMMO, H9J1L2_BOMMO, H9J1L4_BOMMO, H9J269_BOMMO, H9J312_BOMMO, H9J313_BOMMO, H9J342_BOMMO, H9J6J4_BOMMO, H9J6Y3_BOMMO, H9J6Y4_BOMMO, H9J7B8_BOMMO, H9J7C5_BOMMO, H9J891_BOMMO, H9J892_BOMMO, H9J8U4_BOMMO, H9J9B1_BOMMO, H9J9W9_BOMMO, H9J9X0_BOMMO, H9J9X2_BOMMO, H9J9Y3_BOMMO, H9JAF0_BOMMO, H9JBK6_BOMMO, Dcp2, H9JCU5_BOMMO, H9JFF2_BOMMO, H9JHL9_BOMMO, H9JHP8_BOMMO, H9JHW5_BOMMO, H9JK03_BOMMO, H9JKD5_BOMMO, H9JKS0_BOMMO, H9JKT5_BOMMO, H9JKV4_BOMMO, Rcd1, H9JMC0_BOMMO, H9JN02_BOMMO, LSM1, H9JNW1_BOMMO, H9JPY7_BOMMO, H9JQ14_BOMMO, H9JQH6_BOMMO, H9JR13_BOMMO, H9JRS0_BOMMO, H9JS67_BOMMO, H9JSU9_BOMMO, H9JSY0_BOMMO, H9JSZ6_BOMMO, H9JUN9_BOMMO, H9JVP1_BOMMO, H9JVW3_BOMMO, H9JW14_BOMMO, H9JX56_BOMMO
Deadenylation-dependent mRNA decay, and Messenger ribonucleoprotein complex: A0A1U6USN9, nanosO, H9IT93_BOMMO, H9ITD5_BOMMO, H9ITD6_BOMMO, H9IUK1_BOMMO, H9IVD7_BOMMO, H9IX44_BOMMO, H9J1L2_BOMMO, H9J1L4_BOMMO, H9J269_BOMMO, H9J342_BOMMO, H9J6J4_BOMMO, H9J7B8_BOMMO, H9J7C5_BOMMO, H9J891_BOMMO, H9J892_BOMMO, H9J8U4_BOMMO, H9J9B1_BOMMO, H9J9W9_BOMMO, H9J9X0_BOMMO, H9J9X2_BOMMO, H9J9Y3_BOMMO, H9JAF0_BOMMO, H9JBK6_BOMMO, Dcp2, H9JCU5_BOMMO, H9JFF2_BOMMO, H9JHL9_BOMMO, H9JHP8_BOMMO, H9JHW5_BOMMO, H9JK03_BOMMO, H9JKD5_BOMMO, H9JKS0_BOMMO, H9JKT5_BOMMO, Rcd1, H9JMC0_BOMMO, H9JN02_BOMMO, LSM1, H9JNW1_BOMMO, H9JQ14_BOMMO, H9JR13_BOMMO, H9JRS0_BOMMO, H9JS67_BOMMO, H9JSU9_BOMMO, H9JSY0_BOMMO, H9JSZ6_BOMMO, H9JUN9_BOMMO, H9JVP1_BOMMO, H9JW14_BOMMO, H9JX56_BOMMO
TP53 regulates transcription of additional cell cycle genes whose exact role in the p53 pathway remain uncertain, and Methylguanosine-cap decapping: H9IT93_BOMMO, H9IUK1_BOMMO, H9IVD7_BOMMO, H9J269_BOMMO, H9J342_BOMMO, H9J6J4_BOMMO, H9J891_BOMMO, H9J892_BOMMO, H9J8U4_BOMMO, H9J9B1_BOMMO, H9J9W9_BOMMO, H9J9X0_BOMMO, H9J9X2_BOMMO, H9JBK6_BOMMO, Dcp2, H9JK03_BOMMO, H9JKD5_BOMMO, H9JKT5_BOMMO, Rcd1, H9JMC0_BOMMO, H9JN02_BOMMO, LSM1, H9JNW1_BOMMO, H9JQ14_BOMMO, H9JR13_BOMMO, H9JRS0_BOMMO, H9JSU9_BOMMO, H9JSY0_BOMMO, H9JSZ6_BOMMO, H9JUN9_BOMMO, H9JW14_BOMMO, H9JX56_BOMMO
Methylguanosine-cap decapping, and Scd6-like Sm domain: H9IT93_BOMMO, H9J342_BOMMO, H9J6J4_BOMMO, H9J9B1_BOMMO, Dcp2, H9JKD5_BOMMO, H9JMC0_BOMMO, H9JN02_BOMMO, LSM1, H9JNW1_BOMMO, H9JQ14_BOMMO, H9JR13_BOMMO, H9JSU9_BOMMO, H9JSY0_BOMMO, H9JX56_BOMMO
Methylguanosine-cap decapping, and Scd6-like Sm domain: H9IT93_BOMMO, H9J6J4_BOMMO, H9J9B1_BOMMO, Dcp2, H9JMC0_BOMMO, LSM1, H9JNW1_BOMMO, H9JQ14_BOMMO, H9JSU9_BOMMO, H9JX56_BOMMO
Deadenylation-independent decapping of nuclear-transcribed mRNA, and Scd6-like Sm domain: Dcp2, H9JMC0_BOMMO, H9JQ14_BOMMO, H9JSU9_BOMMO, H9JX56_BOMMO
TP53 regulates transcription of additional cell cycle genes whose exact role in the p53 pathway remain uncertain: H9IUK1_BOMMO, H9IVD7_BOMMO, H9J891_BOMMO, H9J892_BOMMO, H9J8U4_BOMMO, H9J9W9_BOMMO, H9J9X0_BOMMO, H9J9X2_BOMMO, H9JBK6_BOMMO, H9JK03_BOMMO, H9JKT5_BOMMO, Rcd1, H9JRS0_BOMMO, H9JSZ6_BOMMO, H9JUN9_BOMMO
CCR4-NOT complex: H9IUK1_BOMMO, H9IVD7_BOMMO, H9J891_BOMMO, H9J9X2_BOMMO, H9JK03_BOMMO, H9JKT5_BOMMO, Rcd1, H9JRS0_BOMMO, H9JSZ6_BOMMO, H9JUN9_BOMMO
CCR4-NOT core complex: H9IUK1_BOMMO, H9J891_BOMMO, H9JK03_BOMMO, H9JKT5_BOMMO, Rcd1
Messenger ribonucleoprotein complex, and Positive regulation of receptor signaling pathway via STAT: A0A1U6USN9, nanosO, H9ITD5_BOMMO, H9ITD6_BOMMO, H9IX44_BOMMO, H9J1L2_BOMMO, H9J1L4_BOMMO, H9J7B8_BOMMO, H9J7C5_BOMMO, H9J9Y3_BOMMO, H9JAF0_BOMMO, H9JCU5_BOMMO, H9JFF2_BOMMO, H9JS67_BOMMO, H9JVP1_BOMMO
Mixed, incl. Translation regulation, and Regulation of deadenylation-independent decapping of nuclear-transcribed mRNA: A0A1U6USN9, nanosO, H9IX44_BOMMO, H9J1L2_BOMMO, H9J1L4_BOMMO, H9J7B8_BOMMO, H9J7C5_BOMMO, H9JFF2_BOMMO, H9JS67_BOMMO, H9JVP1_BOMMO
Regulation of deadenylation-independent decapping of nuclear-transcribed mRNA, and Translation regulation: nanosO, H9J1L2_BOMMO, H9J1L4_BOMMO, H9J7B8_BOMMO, H9JFF2_BOMMO
KH domain, and Positive regulation of receptor signaling pathway via STAT: H9ITD5_BOMMO, H9ITD6_BOMMO, H9J9Y3_BOMMO, H9JAF0_BOMMO, H9JCU5_BOMMO
